Glycolysis in Acetobacterium woodii DSM 1030

Class: Carbohydrate degradation. Proteins placed by automatic annotation (unreviewed entries).

Sub-pathway: D-glyceraldehyde 3-phosphate and glycerone phosphate from D-glucose
Step 2 of 4: glucose-6-phosphate isomerase (EC 5.3.1.9). Genes: pgi (Awo_c24430, H6LDN6)
  alpha-D-glucose 6-phosphate = beta-D-fructose 6-phosphate [RHEA:11816]
Step 3 of 4: 6-phosphofructokinase (EC 2.7.1.11). Genes: pfkA (Awo_c12790, H6LEG0)
  beta-D-fructose 6-phosphate + ATP = beta-D-fructose 1,6-bisphosphate + ADP + H(+) [RHEA:16109]

Sub-pathway: D-glyceraldehyde 3-phosphate from glycerone phosphate
Step 1 of 1: triose-phosphate isomerase (EC 5.3.1.1). Genes: tpiA1 (Awo_c08970, H6LBU5), tpiA (Awo_c24510, H6LDP4)
  D-glyceraldehyde 3-phosphate = dihydroxyacetone phosphate [RHEA:18585]

Sub-pathway: pyruvate from D-glyceraldehyde 3-phosphate
Step 2 of 5: phosphoglycerate kinase (EC 2.7.2.3). Genes: pgk (Awo_c24520, H6LDP5)
  (2R)-3-phosphoglycerate + ATP = (2R)-3-phospho-glyceroyl phosphate + ADP [RHEA:14801]
Step 3 of 5: phosphoglycerate mutase (2,3-diphosphoglycerate-dependent) (EC 5.4.2.11); phosphoglycerate mutase (2,3-diphosphoglycerate-independent) (EC 5.4.2.12). Genes: pgm3 (Awo_c24500, H6LDP3)
  (2R)-2-phosphoglycerate = (2R)-3-phosphoglycerate [RHEA:15901]
Step 4 of 5: phosphopyruvate hydratase (EC 4.2.1.11). Genes: eno (Awo_c06340, H6LJN1)
  (2R)-2-phosphoglycerate = phosphoenolpyruvate + H2O [RHEA:10164]
Step 5 of 5: pyruvate kinase (EC 2.7.1.40). Genes: pyk (Awo_c12800, H6LEG1)
  pyruvate + ATP = phosphoenolpyruvate + ADP + H(+) [RHEA:18157]

Not placed at a step:
Other members. Genes: fba5 (Awo_c33080, H6LKS7)
